Peptidyl-diphthamide biosynthesis in Amblyomma triste

Class: Protein modification. Proteins placed by automatic annotation (unreviewed entries).

Member: diphthine--ammonia ligase (EC 6.3.1.14). Genes: A0A023G471
  diphthine-[translation elongation factor 2] + NH4(+) + ATP = diphthamide-[translation elongation factor 2] + AMP + diphosphate + H(+) [RHEA:19753]
Member: diphthine methyl ester synthase (EC 2.1.1.314). Genes: A0A023GK65
  2-[(3S)-amino-3-carboxypropyl]-L-histidyl-[translation elongation factor 2] + 4 S-adenosyl-L-methionine = diphthine methyl ester-[translation elongation factor 2] + 4 S-adenosyl-L-homocysteine + 3 H(+) [RHEA:42652]
Other members. Genes: A0A023GKT2
